XMP biosynthesis via salvage pathway in Mesorhizobium wenxiniae

Class: Purine metabolism. Proteins placed by automatic annotation (unreviewed entries).

Sub-pathway: XMP from xanthine
Step 1 of 1: xanthine phosphoribosyltransferase (EC 2.4.2.22); hypoxanthine phosphoribosyltransferase (EC 2.4.2.8). Genes: gpt (CIT31_30580, A0A271K771)
  XMP + diphosphate = xanthine + 5-phospho-alpha-D-ribose 1-diphosphate [RHEA:10800]
  IMP + diphosphate = hypoxanthine + 5-phospho-alpha-D-ribose 1-diphosphate [RHEA:17973]
  GMP + diphosphate = guanine + 5-phospho-alpha-D-ribose 1-diphosphate [RHEA:25424]
